Organism: Pseudomonas pohangensis. Proteins placed by automatic annotation (unreviewed entries).

Member: enoyl-[acyl-carrier-protein] reductase (NADH) (EC 1.3.1.9). Genes: SAMN05216296_1345 (A0A1H2F5V3)
  a 2,3-saturated acyl-[ACP] + NAD(+) = a (2E)-enoyl-[ACP] + NADH + H(+) [RHEA:10240]
Member: 3-hydroxyacyl-[acyl-carrier-protein] dehydratase (EC 4.2.1.59); trans-2-decenoyl-[acyl-carrier-protein] isomerase (EC 5.3.3.14). Genes: fabA (SAMN05216296_1047, A0A1H2ESM3)
  a (3R)-hydroxyacyl-[ACP] = a (2E)-enoyl-[ACP] + H2O [RHEA:13097]
  (3R)-hydroxydecanoyl-[ACP] = (2E)-decenoyl-[ACP] + H2O [RHEA:41860]
  (2E)-decenoyl-[ACP] = (3Z)-decenoyl-[ACP] [RHEA:23568]
Member: 3-oxoacyl-[acyl-carrier-protein] reductase (EC 1.1.1.100). Genes: SAMN05216296_2204 (A0A1H2GCS3)
  a (3R)-hydroxyacyl-[ACP] + NADP(+) = a 3-oxoacyl-[ACP] + NADPH + H(+) [RHEA:17397]
Member: beta-ketoacyl-[acyl-carrier-protein] synthase I (EC 2.3.1.41). Genes: SAMN05216296_1046 (A0A1H2ETQ8)
  a fatty acyl-[ACP] + malonyl-[ACP] + H(+) = a 3-oxoacyl-[ACP] + holo-[ACP] + CO2 [RHEA:22836]
  (3Z)-decenoyl-[ACP] + malonyl-[ACP] + H(+) = 3-oxo-(5Z)-dodecenoyl-[ACP] + holo-[ACP] + CO2 [RHEA:54940]
Member: beta-ketoacyl-[acyl-carrier-protein] synthase I (EC 2.3.1.41); beta-ketoacyl-[acyl-carrier-protein] synthase II (EC 2.3.1.179). Genes: SAMN05216296_2202 (A0A1H2GD64)
  a fatty acyl-[ACP] + malonyl-[ACP] + H(+) = a 3-oxoacyl-[ACP] + holo-[ACP] + CO2 [RHEA:22836]
  (9Z)-hexadecenoyl-[ACP] + malonyl-[ACP] + H(+) = 3-oxo-(11Z)-octadecenoyl-[ACP] + holo-[ACP] + CO2 [RHEA:55040]
Other members. Genes: acpP (SAMN05216296_2203, A0A1H2GCJ2), SAMN05216296_2634 (A0A1H2GYM5)

Pathway: fatty acid biosynthesis (lipid metabolism) in Pseudomonas pohangensis.
